AMP biosynthesis via de novo pathway in Hufsiella ginkgonis

Class: Purine metabolism. Proteins placed by automatic annotation (unreviewed entries).

Sub-pathway: AMP from IMP
Step 1 of 2: adenylosuccinate synthase (EC 6.3.4.4). Genes: purA (GS398_11005, A0A7K1XXU8)
  IMP + L-aspartate + GTP = N(6)-(1,2-dicarboxyethyl)-AMP + GDP + phosphate + 2 H(+) [RHEA:15753]
Step 2 of 2: adenylosuccinate lyase (EC 4.3.2.2). Genes: purB (GS398_09135, A0A7K1XWV2)
  N(6)-(1,2-dicarboxyethyl)-AMP = fumarate + AMP [RHEA:16853]
  (2S)-2-[5-amino-1-(5-phospho-beta-D-ribosyl)imidazole-4-carboxamido]succinate = 5-amino-1-(5-phospho-beta-D-ribosyl)imidazole-4-carboxamide + fumarate [RHEA:23920]
